# Chlorocyclohexane and chlorobenzene degradation - Sulfolobales archaeon HS-7
KEGG pathway sahs00361
Organism: Sulfolobales archaeon HS-7 (Prokaryotes > Archaea > Thermoproteota > unclassified Sulfolobales)
The steps and any description are KEGG's general ones. This genome's genes are matched to them by orthology.
Class: Metabolism > Xenobiotics biodegradation and metabolism

Reactions
  2,5-Dichloro-carboxymethylenebut-2-en-4-olide => 2,5-Dichloro-4-oxohex-2-enedioate. 2,5-Dichloro-carboxymethylenebut-2-en-4-olide + H2O <=> 2,5-Dichloro-4-oxohex-2-enedioate (R06835, EC 3.1.1.45). Catalysed by carboxymethylenebutenolidase: HS7_00690.
  cis-2-Chloro-4-carboxymethylenebut-2-en-1,4-olide => 2-Chloromaleylacetate. cis-2-Chloro-4-carboxymethylenebut-2-en-1,4-olide + H2O <=> 2-Chloromaleylacetate (R05511, EC 3.1.1.45). Catalysed by carboxymethylenebutenolidase: HS7_00690.
  trans-4-Carboxymethylenebut-2-en-4-olide => 2-Maleylacetate. trans-4-Carboxymethylenebut-2-en-4-olide + H2O <=> 2-Maleylacetate (R06838, EC 3.1.1.45). Catalysed by carboxymethylenebutenolidase: HS7_00690.
  cis-4-Carboxymethylenebut-2-en-4-olide => 2-Maleylacetate. cis-4-Carboxymethylenebut-2-en-4-olide + H2O <=> 2-Maleylacetate (R03893, EC 3.1.1.45). Catalysed by carboxymethylenebutenolidase: HS7_00690.
  Protoanemonin => cis-Acetylacrylate. Protoanemonin + H2O <=> cis-Acetylacrylate (R05510, EC 3.1.1.45). Catalysed by carboxymethylenebutenolidase: HS7_00690.
  2,3,5-Trichlorodienelactone => 2,3,5-Trichloromaleylacetate. 2,3,5-Trichlorodienelactone + H2O <=> 2,3,5-Trichloromaleylacetate (R09136, EC 3.1.1.45). Catalysed by carboxymethylenebutenolidase: HS7_00690.

Compounds on the reference map, across all species
CO2; Succinate; Catechol; Phenol; Glycolate; Hydroquinone; 2-Hydroxymuconate semialdehyde; Benzene; 4-Chlorophenol; 2-Maleylacetate; 4-Chlorocatechol; Pentachlorophenol; 2,4-Dichlorophenol; Benzene-1,2,4-triol; 3,5-Dichlorocatechol; Tetrachlorohydroquinone; 2-Chloro-cis,cis-muconate; 3-Chloro-cis,cis-muconate; 2,4-Dichlorophenoxyacetate; 2,4-Dichloro-cis,cis-muconate; cis-1,2-Dihydrobenzene-1,2-diol; cis-4-Carboxymethylenebut-2-en-4-olide; 2-Chloro-2,5-dihydro-5-oxofuran-2-acetate; cis-2-Chloro-4-carboxymethylenebut-2-en-1,4-olide; trans-2-Chloro-4-carboxymethylenebut-2-en-1,4-olide; 3-Chlorocatechol; 6-Chlorobenzene-1,2,4-triol; 2-Chloromaleylacetate; 1,2,4-Trichlorobenzene; gamma-Pentachlorocyclohexene; 1,3,4,6-Tetrachloro-1,4-cyclohexadiene; 2,4,5-Trichloro-2,5-cyclohexadiene-1-ol; 2,5-Dichloro-2,5-cyclohexadiene-1,4-diol; 2,5-Dichlorohydroquinone; Chlorohydroquinone; 2,5-Dichlorophenol; cis,cis-4-Hydroxymuconic semialdehyde; Chloroacetic acid; beta-1,2,3,4,5,6-Hexachlorocyclohexane; delta-3,4,5,6-Tetrachlorocyclohexene; Chlorobenzene; Lindane; 4-Chlorophenoxyacetate; 5-Chloro-2-hydroxymuconic semialdehyde; Protoanemonin; cis-Acetylacrylate; 1,4-Dichlorobenzene; 3,6-Dichloro-cis-1,2-dihydroxycyclohexa-3,5-diene; 3,6-Dichlorocatechol; 2,5-Dichloro-cis,cis-muconate; 2,6-Dichlorophenol; 2,6-Dichlorohydroquinone; 2,4,6-Trichlorophenol; 2,3,6-Trichlorohydroquinone; 2,4,5-Trichlorophenoxyacetic acid; 2,4,5-Trichlorophenol; 5-Chloro-1,2,4-trihydroxybenzene; 2-Hydroxy-1,4-benzoquinone; 5,6-Dichloro-1,3-cyclohexadiene; 3,4,6-Trichlorocatechol; 3,4,6-Trichloro-cis-1,2-dihydroxycyclohexa-3,5-diene; 2,3,5-Trichloro-cis,cis-muconate; 2,5-Dichloro-carboxymethylenebut-2-en-4-olide; 2,5-Dichloro-4-oxohex-2-enedioate; 2-Chloro-3-oxoadipate; 3-Chloro-cis-1,2-dihydroxycyclohexa-3,5-diene; trans-4-Carboxymethylenebut-2-en-4-olide; 2,4-Dichloroaniline; 4-Chloroaniline; beta-2,3,4,5,6-Pentachlorocyclohexanol; beta-2,3,5,6-Tetrachloro-1,4-cyclohexanediol; 3-Chloro-2-hydroxymuconic semialdehyde; 1,2,3,4-Tetrachlorobenzene; cis-Chlorobenzene dihydrodiol; Tetrachlorocatechol; Tetrachloro-cis,cis-muconate; 2,3,5-Trichlorodienelactone; 2,3,5-Trichloromaleylacetate; 2,4-Dichloro-3-oxoadipate; Chloranil; 2,6-Dichloro-p-benzoquinone; 2,5-Dichloro-p-benzoquinone; 5-Chloro-2-hydroxy-p-benzoquinone

Related pathways
  Citrate cycle (TCA cycle); Benzoate degradation; Glyoxylate and dicarboxylate metabolism
